RNA processing > pre-mRNA splicing > U6-associated LSm accessory ribonucleoprotein complex > component LSm2
Solanum lycopersicum, MapMan bin assignment (PLAZA 5.0)

Identifier: 16.2.3.2
Parent bin: RNA processing > pre-mRNA splicing > U6-associated LSm accessory ribonucleoprotein complex

Genes assigned to this bin (2):
- LOC101250608 (sm-like protein LSM2)
- LOC104649355 (sm-like protein LSM2)
